# RNA biosynthesis > transcriptional regulation > C2C2 transcription factor superfamily > GATA trancription factor families > transcription factor (A/B-GATA)

Organism: Medicago truncatula
Source: MapMan bin assignment (PLAZA 5.0)

Genes assigned to this bin (29):
- Medtr1g006650
- Medtr1g016170
- Medtr1g016200
- Medtr1g046680
- Medtr1g094930
- Medtr1g116010
- Medtr2g038720
- Medtr2g094600
- Medtr3g109760
- Medtr3g117380
- Medtr4g058910
- Medtr4g071590
- Medtr4g121110
- Medtr4g126350
- Medtr4g471590
- Medtr5g007600
- Medtr5g020230
- Medtr5g021340
- Medtr5g066510
- Medtr6g032830
- Medtr7g085410
- Medtr7g112330
- Medtr7g445950
- Medtr7g445980
- Medtr7g446070
- Medtr7g446110
- Medtr8g013950
- Medtr8g076340
- Medtr8g077510

Identifier: 15.5.1.3.1
Parent bin: RNA biosynthesis > transcriptional regulation > C2C2 transcription factor superfamily > GATA trancription factor families
